UMP biosynthesis via de novo pathway in Secundilactobacillus pentosiphilus

Class: Pyrimidine metabolism. Proteins placed by automatic annotation (unreviewed entries).

Sub-pathway: (S)-dihydroorotate from bicarbonate
Step 1 of 3: carbamoyl-phosphate synthase (glutamine-hydrolyzing) (EC 6.3.5.5); glutaminase (EC 3.5.1.2). Genes: carA_1 (IWT140_00406, A0A1Z5IME5), carA_2 (IWT140_00899, A0A1Z5ING9)
  hydrogencarbonate + L-glutamine + 2 ATP + H2O = carbamoyl phosphate + L-glutamate + 2 ADP + phosphate + 2 H(+) [RHEA:18633]
  L-glutamine + H2O = L-glutamate + NH4(+) [RHEA:15889]
Step 2 of 3: aspartate carbamoyltransferase (EC 2.1.3.2). Genes: pyrB (IWT140_00983, A0A1Z5IPN2)
  carbamoyl phosphate + L-aspartate = N-carbamoyl-L-aspartate + phosphate + H(+) [RHEA:20013]
Step 3 of 3: dihydroorotase (EC 3.5.2.3). Genes: pyrC (IWT140_00984, A0A1Z5IP82)
  (S)-dihydroorotate + H2O = N-carbamoyl-L-aspartate + H(+) [RHEA:24296]

Sub-pathway: UMP from orotate
Step 1 of 2: orotate phosphoribosyltransferase (EC 2.4.2.10). Genes: pyrE (IWT140_01010, A0A1Z5INT0)
  orotidine 5'-phosphate + diphosphate = orotate + 5-phospho-alpha-D-ribose 1-diphosphate [RHEA:10380]
Step 2 of 2: orotidine-5'-phosphate decarboxylase (EC 4.1.1.23). Genes: pyrF (IWT140_01009, A0A1Z5INY3)
  orotidine 5'-phosphate + H(+) = UMP + CO2 [RHEA:11596]

Not placed at a step:
Member: dihydroorotate oxidase (fumarate) (EC 1.3.98.1). Genes: pyrD (IWT140_01534, A0A1Z5IQ98)
  (S)-dihydroorotate + fumarate = orotate + succinate [RHEA:30059]
